Organism: Streptomyces nymphaeiformis. Proteins placed by automatic annotation (unreviewed entries).

Member: pyridoxal 5'-phosphate synthase (glutamine hydrolyzing) (EC 4.3.3.6). Genes: pdxS (GGE06_006615, A0A7W7U6B4)
  aldehydo-D-ribose 5-phosphate + D-glyceraldehyde 3-phosphate + L-glutamine = pyridoxal 5'-phosphate + L-glutamate + phosphate + 3 H2O + H(+) [RHEA:31507]
Member: pyridoxal 5'-phosphate synthase (glutamine hydrolyzing) (EC 4.3.3.6); glutaminase (EC 3.5.1.2). Genes: pdxT (GGE06_006616, A0A7W7U676)
  aldehydo-D-ribose 5-phosphate + D-glyceraldehyde 3-phosphate + L-glutamine = pyridoxal 5'-phosphate + L-glutamate + phosphate + 3 H2O + H(+) [RHEA:31507]
  L-glutamine + H2O = L-glutamate + NH4(+) [RHEA:15889]

Pathway: pyridoxal 5'-phosphate biosynthesis (cofactor biosynthesis) in Streptomyces nymphaeiformis.
